L-valine degradation in Dipodomys ordii

Class: Amino-acid degradation. Proteins placed by automatic annotation (unreviewed entries).

Member: 3-hydroxyisobutyrate dehydrogenase (EC 1.1.1.31). Genes: Hibadh (A0A1S3FVI0)
  3-hydroxy-2-methylpropanoate + NAD(+) = 2-methyl-3-oxopropanoate + NADH + H(+) [RHEA:17681]
Member: 3-hydroxyisobutyryl-CoA hydrolase (EC 3.1.2.4). Genes: Hibch (A0A1S3G868)
  3-hydroxy-2-methylpropanoyl-CoA + H2O = 3-hydroxy-2-methylpropanoate + CoA + H(+) [RHEA:20888]
